Pathway: Cysteine and methionine metabolism - Sediminicola sp. YIK13
KEGG pathway syi00270
Organism: Sediminicola sp. YIK13 (Prokaryotes > Bacteria > Bacteroidota > Sediminicola)
Derived from the reference map by orthology, which does not show that the pathway is active here.
Class: Metabolism > Amino acid metabolism

Cysteine and methionine are sulfur-containing amino acids. Cysteine is synthesized from serine through different pathways in different organism groups. In bacteria and plants, cysteine is converted from serine (via acetylserine) by transfer of hydrogen sulfide. In animals, methionine-derived homocysteine is used as sulfur source and its condensation product with serine (cystathionine) is converted to cysteine. Cysteine is metabolized to pyruvate in multiple routes. Methionine is an essential amino acid, which animals cannot synthesize. In bacteria and plants, methionine is synthesized from aspartate. S-Adenosylmethionine (SAM), synthesized from methionine and ATP, is a methyl group donor in many important transfer reactions including DNA methylation for regulation of gene expression. SAM may also be used to regenerate methionine in the methionine salvage pathway.

[Methionine biosynthesis, aspartate => homoserine => methionine (module M00017, partly present)]
Step 1: L-Aspartate => 4-Phospho-L-aspartate. ATP + L-Aspartate <=> ADP + 4-Phospho-L-aspartate (R00480, EC 2.7.2.4). Catalysed by aspartate kinase: SB49_10435; bifunctional aspartokinase / homoserine dehydrogenase 1: SB49_02110, SB49_15200.
Step 2: 4-Phospho-L-aspartate => L-Aspartate 4-semialdehyde. L-Aspartate 4-semialdehyde + Orthophosphate + NADP+ <=> 4-Phospho-L-aspartate + NADPH + H+ (R02291, EC 1.2.1.11). Catalysed by aspartate-semialdehyde dehydrogenase: SB49_12530.
Step 3: L-Aspartate 4-semialdehyde <=> L-Homoserine. L-Homoserine + NAD+ <=> L-Aspartate 4-semialdehyde + NADH + H+ (R01773, EC 1.1.1.3). Catalysed by bifunctional aspartokinase / homoserine dehydrogenase 1: SB49_02110, SB49_15200. Alternatively: L-Homoserine + NADP+ <=> L-Aspartate 4-semialdehyde + NADPH + H+ (R01775, EC 1.1.1.3). Catalysed by bifunctional aspartokinase / homoserine dehydrogenase 1: SB49_02110, SB49_15200.
Step 4: L-Homoserine <=> O-Succinyl-L-homoserine. Reaction R01777. No gene is listed for this step.
Step 5: O-Succinyl-L-homoserine => L-Cystathionine. Reaction R03260. No gene is listed for this step.
Step 6: From the product of step 3: L-Homoserine => O-Phospho-L-homoserine. ATP + L-Homoserine <=> ADP + O-Phospho-L-homoserine (R01771, EC 2.7.1.39). Catalysed by homoserine kinase: SB49_02105.
Step 7: O-Phospho-L-homoserine => L-Cystathionine. Reaction R13363. No gene is listed for this step.
Step 8: L-Cystathionine => L-Homocysteine. L-Cystathionine + H2O <=> L-Homocysteine + Ammonia + Pyruvate (R01286, EC 4.4.1.13). Catalysed by cysteine-S-conjugate beta-lyase: SB49_02870, SB49_13110.
Step 9: L-Homocysteine => L-Methionine. 5-Methyltetrahydrofolate + L-Homocysteine <=> Tetrahydrofolate + L-Methionine (R00946, EC 2.1.1.13). Catalysed by 5-methyltetrahydrofolate--homocysteine methyltransferase: SB49_15250, SB49_15255.

[Methionine degradation (module M00035, partly present)]
Step 1: L-Methionine => S-Adenosyl-L-methionine. Orthophosphate + Diphosphate + S-Adenosyl-L-methionine <=> ATP + L-Methionine + H2O (R00177, EC 2.5.1.6). Catalysed by S-adenosylmethionine synthetase: SB49_12405, SB49_15190.
Step 2: S-Adenosyl-L-methionine => S-Adenosyl-L-homocysteine. Reaction R04858. No gene is listed for this step.
Step 3: S-Adenosyl-L-homocysteine => L-Homocysteine. S-Adenosyl-L-homocysteine + H2O <=> Adenosine + L-Homocysteine (R00192, EC 3.13.2.1). Catalysed by adenosylhomocysteinase: SB49_13545.
Step 4: L-Serine + L-Homocysteine => L-Cystathionine. L-Serine + L-Homocysteine <=> L-Cystathionine + H2O (R01290, EC 4.2.1.22). Catalysed by cystathionine beta-synthase: SB49_04880, SB49_08320.

[Further reactions]
* L-Serine <=> O-Acetyl-L-serine. L-Serine + Acetyl-CoA <=> O-Acetyl-L-serine + CoA (R00586, EC 2.3.1.30). Catalysed by serine O-acetyltransferase: SB49_04370.
* L-Methionine => Methanethiol. L-Methionine + H2O <=> Methanethiol + Ammonia + 2-Oxobutanoate (R00654, EC 4.4.1.11). Catalysed by methionine-gamma-lyase: SB49_03335.
* Methanethiol => L-Methionine. O-Acetyl-L-homoserine + Methanethiol <=> L-Methionine + Acetate (R00651, EC 2.5.1.49). Catalysed by O-acetylhomoserine (thiol)-lyase: SB49_15195.
* O-Acetyl-L-homoserine => L-Homocysteine. O-Acetyl-L-homoserine + Hydrogen sulfide <=> L-Homocysteine + Acetate (R01287, EC 2.5.1.49). Catalysed by O-acetylhomoserine (thiol)-lyase: SB49_15195.
* O-Acetyl-L-homoserine => L-Homocysteine. O-Acetyl-L-homoserine + Thiosulfate + Thioredoxin + H+ <=> L-Homocysteine + Sulfite + Thioredoxin disulfide + Acetate (R02026). Catalysed by O-acetylhomoserine (thiol)-lyase: SB49_15195.
* 2-Oxobutanoate <=> (S)-2-Aminobutanoate. (S)-2-Aminobutanoate + 2-Oxoglutarate <=> 2-Oxobutanoate + L-Glutamate (R10991, EC 2.6.1.42). Catalysed by branched-chain amino acid aminotransferase: SB49_02695, SB49_07360.
* O-Succinyl-L-homoserine => L-Homocysteine. O-Succinyl-L-homoserine + Hydrogen sulfide <=> L-Homocysteine + Succinate (R01288, EC 2.5.1.-). Catalysed by O-succinylhomoserine sulfhydrylase: SB49_15205.
* L-Cysteine <=> Pyruvate. L-Cysteine + H2O <=> Hydrogen sulfide + Pyruvate + Ammonia (R00782, EC 4.4.1.13). Catalysed by cysteine-S-conjugate beta-lyase: SB49_02870, SB49_13110.
* 3-Sulfino-L-alanine => 3-Sulfinylpyruvate. 3-Sulfino-L-alanine + 2-Oxoglutarate <=> 3-Sulfinylpyruvate + L-Glutamate (R02619, EC 2.6.1.1). Catalysed by aspartate aminotransferase: SB49_00395, SB49_00650, SB49_01785.
* Mercaptopyruvate => Pyruvate. Mercaptopyruvate + Thioredoxin <=> Hydrogen sulfide + Pyruvate + Thioredoxin disulfide (R03105, EC 2.8.1.2). Catalysed by thiosulfate/3-mercaptopyruvate sulfurtransferase: SB49_07000.
* L-Cysteine <=> Mercaptopyruvate. L-Cysteine + 2-Oxoglutarate <=> Mercaptopyruvate + Glutamate (R00896, EC 2.6.1.1). Catalysed by aspartate aminotransferase: SB49_00395, SB49_00650, SB49_01785.
* L-Cysteate <=> 3-Sulfopyruvate. L-Cysteate + 2-Oxoglutarate <=> 3-Sulfopyruvate + L-Glutamate (R02433, EC 2.6.1.1). Catalysed by aspartate aminotransferase: SB49_00395, SB49_00650, SB49_01785.
* L-Cystine => Thiocysteine. L-Cystine + H2O <=> Pyruvate + Ammonia + Thiocysteine (R02408, EC 4.4.1.13). Catalysed by cysteine-S-conjugate beta-lyase: SB49_02870, SB49_13110.
* L-Serine => Dehydroalanine. L-Serine <=> Dehydroalanine + H2O (R00590, EC 4.3.1.17). Catalysed by L-serine dehydratase: SB49_05105.
* O-Phospho-L-serine <=> 3-Phosphonooxypyruvate. O-Phospho-L-serine + 2-Oxoglutarate <=> 3-Phosphonooxypyruvate + L-Glutamate (R04173, EC 2.6.1.52). Catalysed by phosphoserine aminotransferase: SB49_04650.
* 3-Phosphonooxypyruvate <=> 3-Phospho-D-glycerate. 3-Phospho-D-glycerate + NAD+ <=> 3-Phosphonooxypyruvate + NADH + H+ (R01513, EC 1.1.1.95). Catalysed by D-3-phosphoglycerate dehydrogenase / 2-oxoglutarate reductase: SB49_04655, SB49_05655, SB49_10390.
* O-Acetyl-L-serine => S-Sulfo-L-cysteine. O-Acetyl-L-serine + Thiosulfate <=> S-Sulfo-L-cysteine + Acetate (R03132, EC 2.5.1.144). Catalysed by S-sulfo-L-cysteine synthase (O-acetyl-L-serine-dependent): cysM (SB49_04375).
* L-Methionine S-oxide => L-Methionine. L-Methionine + Thioredoxin disulfide + H2O <=> L-Methionine S-oxide + Thioredoxin (R02025, EC 1.8.4.14). Catalysed by L-methionine (R)-S-oxide reductase: SB49_09635.
* (2R)-3-Sulfolactate <=> 3-Sulfopyruvate. (2R)-3-Sulfolactate + NAD+ <=> 3-Sulfopyruvate + NADH + H+ (R07136, EC 1.1.1.37). Catalysed by malate dehydrogenase: SB49_07815.

[Compounds on the reference map, across all species]
S-Adenosyl-L-methionine; S-Adenosyl-L-homocysteine; Pyruvate; L-Alanine; L-Aspartate; Glutathione; Sulfate; L-Serine; L-Methionine; Sulfite; L-Cysteine; 2-Oxobutanoate; L-Homocysteine; 5'-Methylthioadenosine; 3-Phospho-D-glycerate; L-Homoserine; Hydrogen sulfide; Methanethiol; L-Aspartate 4-semialdehyde; L-Cystine; L-Cysteate; 3-Sulfino-L-alanine; D-Cysteine; Mercaptopyruvate; O-Acetyl-L-serine; O-Phospho-L-serine; O-Acetyl-L-homoserine; O-Phospho-L-homoserine; O-Succinyl-L-homoserine; S-Adenosylmethioninamine; 4-Methylthio-2-oxobutanoic acid; 1-Aminocyclopropane-1-carboxylate; L-Homocystine; Thiocysteine; Dehydroalanine; L-Cystathionine; (S)-2-Aminobutanoate; L-Methionine S-oxide; 4-Phospho-L-aspartate; 5-Methylthio-D-ribose; N-Formylmethionine; 3-Phosphonooxypyruvate; S-Inosyl-L-homocysteine; S-Ribosyl-L-homocysteine; S-Methyl-5-thio-D-ribose 1-phosphate; S-Methyl-5-thio-D-ribulose 1-phosphate; Nicotianamine; Aminoacyl-L-methionine; S-Glutathionyl-L-cysteine; 3-Sulfinylpyruvate; 3-Sulfopyruvate; 3-Mercaptolactate; S-Sulfo-L-cysteine; Ethylene; 3-(Methylthio)propanoate; Sulfur dioxide; 1-Deoxy-D-xylulose 5-phosphate; HSO3-; (S)-3-Sulfolactate; (2R)-3-Sulfolactate; 1,2-Dihydroxy-5-(methylthio)pent-1-en-3-one; 2,3-Diketo-5-methylthiopentyl-1-phosphate; 2-Hydroxy-3-keto-5-methylthiopentenyl-1-phosphate; N-Acyl-L-homoserine lactone; 5'-S-Methyl-5'-thioinosine; gamma-L-Glutamyl-L-2-aminobutyrate; Ophthalmate; S-Methyl-1-thio-D-xylulose 5-phosphate

[Related pathways]
* Glycolysis / Gluconeogenesis; Alanine, aspartate and glutamate metabolism; Glycine, serine and threonine metabolism; Valine, leucine and isoleucine biosynthesis; Taurine and hypotaurine metabolism; Glutathione metabolism; Pyruvate metabolism; Propanoate metabolism; Pantothenate and CoA biosynthesis; Terpenoid backbone biosynthesis; Sulfur metabolism
